MapMan bin: RNA processing > pre-mRNA splicing > U12-type-intron-specific minor spliceosome
Species: Daucus carota
Database: MapMan bin assignment (PLAZA 5.0)
Identifier: 16.2.4
Parent bin: RNA processing > pre-mRNA splicing
Child terms with annotated genes: RNA processing > pre-mRNA splicing > U12-type-intron-specific minor spliceosome > U11 small nuclear ribonucleoprotein particle (snRNP) (2); RNA processing > pre-mRNA splicing > U12-type-intron-specific minor spliceosome > U11/U12 small nuclear ribonucleoprotein particle (snRNP) (2); RNA processing > pre-mRNA splicing > U12-type-intron-specific minor spliceosome > splicing factor (RGH3) (1); RNA processing > pre-mRNA splicing > U12-type-intron-specific minor spliceosome > splicing factor (RBM48) (1)

RNA processing > pre-mRNA splicing > U12-type-intron-specific minor spliceosome > U11 small nuclear ribonucleoprotein particle (snRNP) (2):
- DCAR_005531
- DCAR_025229

RNA processing > pre-mRNA splicing > U12-type-intron-specific minor spliceosome > U11/U12 small nuclear ribonucleoprotein particle (snRNP) (2):
- DCAR_002110
- DCAR_016903

RNA processing > pre-mRNA splicing > U12-type-intron-specific minor spliceosome > splicing factor (RGH3) (1):
- DCAR_001720

RNA processing > pre-mRNA splicing > U12-type-intron-specific minor spliceosome > splicing factor (RBM48) (1):
DCAR_026533
